Pathway: Inositol phosphate metabolism - Methanosphaerula palustris
KEGG pathway mpl00562
Organism: Methanosphaerula palustris (Prokaryotes > Archaea > Methanobacteriota > Methanosphaerula)
The steps and any description are KEGG's general ones. This genome's genes are matched to them by orthology.
Class: Metabolism > Carbohydrate metabolism

Reactions
- 1D-myo-Inositol 3-phosphate => myo-Inositol. 1D-myo-Inositol 3-phosphate + H2O <=> myo-Inositol + Orthophosphate (R01187, EC 3.1.3.25). Catalysed by myo-inositol-1(or 4)-monophosphatase: Mpal_2338.
- Inositol 1-phosphate => myo-Inositol. Inositol 1-phosphate + H2O <=> myo-Inositol + Orthophosphate (R01185, EC 3.1.3.25). Catalysed by myo-inositol-1(or 4)-monophosphatase: Mpal_2338.
- Glycerone phosphate => D-Glyceraldehyde 3-phosphate. D-Glyceraldehyde 3-phosphate <=> Glycerone phosphate (R01015, EC 5.3.1.1). Catalysed by triosephosphate isomerase (TIM): Mpal_1731.
- myo-Inositol 4-phosphate => myo-Inositol. myo-Inositol 4-phosphate + H2O <=> myo-Inositol + Orthophosphate (R01186, EC 3.1.3.25). Catalysed by myo-inositol-1(or 4)-monophosphatase: Mpal_2338.
